# Priestia aryabhattai KC-6A

Carbohydrate-active enzymes of this genome, by CAZy family (locus or protein name [GenBank protein]).
Taxonomy ID: 412384
Lineage: cellular organisms; Bacteria; Bacillati; Bacillota; Bacilli; Caryophanales; Bacillaceae; Priestia
Glycoside Hydrolases (GH) in 40 proteins; GlycosylTransferases (GT) in 69 proteins; Polysaccharide Lyases (PL) in 1 proteins; Carbohydrate Esterases (CE) in 14 proteins; Carbohydrate-Binding Modules (CBM) in 28 proteins

GH1
  PKC6A_08415 [XVD68875.1]
  PKC6A_16740 (BglA) [XVD65560.1]
GH2
  PKC6A_10595 [XVD69287.1]
GH4
  PKC6A_13910 [XVD65013.1]
  PKC6A_05150 [XVD68242.1]
  PKC6A_03990 [XVD68019.1]
GH13
  PKC6A_12415 [XVD69632.1]
  PKC6A_07195 [XVD68640.1]
  PKC6A_03395 [XVD67904.1]
  PKC6A_26040 [XVD67312.1]
  PKC6A_04880 (TreC) [XVD68189.1]
  PKC6A_18310 [XVD65856.1]
GH14+CBM20
  PKC6A_01835 [XVD67645.1]
GH23
  PKC6A_26890 [XVD69913.1]
  PKC6A_03735 [XVD67970.1]
GH25
  PKC6A_12115 [XVD69574.1]
  PKC6A_11620 [XVD69480.1]
GH28
  PKC6A_09335 [XVD69046.1]
GH31
  PKC6A_18080 [XVD65812.1]
  PKC6A_17080 [XVD65626.1]
GH32
  PKC6A_19055 [XVD65994.1]
  PKC6A_18305 [XVD65855.1]
  PKC6A_07890 [XVD69732.1]
  PKC6A_07760 [XVD68749.1]
GH32+CBM66+CBM66+CBM38+GH32+CBM66
  PKC6A_07930 [XVD68782.1]
GH36
  PKC6A_02360 [XVD67727.1]
GH42
  PKC6A_09340 [XVD69047.1]
GH57+GT4
  PKC6A_22335 [XVD66626.1]
GH68
  PKC6A_07900 [XVD68776.1]
  PKC6A_07755 [XVD68748.1]
GH108
  PKC6A_05540 [XVD68320.1]
GH170
  PKC6A_05165 [XVD68245.1]
  PKC6A_04545 [XVD68126.1]
GH176
  PKC6A_19425 [XVD66063.1]
GT1
  PKC6A_18235 [XVD65842.1]
  PKC6A_16280 [XVD65471.1]
  PKC6A_15665 [XVD65352.1]
  PKC6A_05605 (PssE) (fragment) [XVD68333.1]
  PKC6A_07525 [XVD68703.1]
  PKC6A_05600 (PssD) [XVD68332.1]
GT2
  PKC6A_26320 [XVD69953.1]
  PKC6A_27320 [XVD70069.1]
  PKC6A_09820 [XVD69139.1]
  PKC6A_04805 [XVD68174.1]
  PKC6A_05690 [XVD68350.1]
  PKC6A_10805 [XVD69326.1]
  PKC6A_14880 [XVD65201.1]
  PKC6A_27335 [XVD70018.1]
  PKC6A_19625 [XVD66101.1]
  PKC6A_05610 [XVD68334.1]
  PKC6A_18935 (PgaC) [XVD65972.1]
  PKC6A_25935 [XVD67292.1]
  PKC6A_20255 [XVD66226.1]
  PKC6A_10855 [XVD69336.1]
  PKC6A_10300 [XVD69230.1]
  PKC6A_27350 [XVD70021.1]
  PKC6A_05695 [XVD68351.1]
  PKC6A_16875 [XVD65586.1]
GT2+GT2
  PKC6A_19175 [XVD66017.1]
  PKC6A_19185 [XVD66019.1]
GT4
  PKC6A_27330 [XVD70017.1]
  PKC6A_27310 [XVD70067.1]
  PKC6A_05595 [XVD68331.1]
  PKC6A_05685 [XVD68349.1]
  PKC6A_10875 (fragment) [XVD69340.1]
  PKC6A_27325 [XVD70016.1]
  PKC6A_05680 [XVD68348.1]
  PKC6A_10800 [XVD69325.1]
  PKC6A_06935 (BshA) [XVD68590.1]
  PKC6A_27395 [XVD70029.1]
  PKC6A_10845 (fragment) [XVD69334.1]
  PKC6A_24100 [XVD66963.1]
  PKC6A_10850 [XVD69335.1]
  PKC6A_05615 [XVD68335.1]
  PKC6A_10795 [XVD69324.1]
  PKC6A_10870 [XVD69339.1]
  PKC6A_25930 [XVD67291.1]
  PKC6A_10860 [XVD69337.1]
  PKC6A_05625 [XVD68337.1]
GT5
  PKC6A_24280 (GlgA) [XVD66997.1]
GT26
  PKC6A_25470 [XVD67201.1]
GT28
  PKC6A_14960 [XVD65217.1]
  PKC6A_15280 [XVD65277.1]
  PKC6A_08295 [XVD68851.1]
  PKC6A_24955 [XVD67103.1]
GT35
  PKC6A_24275 [XVD66996.1]
GT51
  PKC6A_07010 [XVD68605.1]
  PKC6A_14980 [XVD65221.1]
  PKC6A_25795 [XVD67264.1]
  PKC6A_03080 [XVD67863.1]
GT119
  PKC6A_26670 [XVD69871.1]
  PKC6A_26640 (FtsW) [XVD69865.1]
  PKC6A_08195 (fragment) [XVD69735.1]
  PKC6A_19880 [XVD66152.1]
  PKC6A_17165 [XVD65642.1]
  PKC6A_06840 [XVD68571.1]
  PKC6A_14680 [XVD65162.1]
  PKC6A_21175 (SpovE) [XVD66401.1]
GT122
  PKC6A_10810 [XVD69327.1]
GT125
  PKC6A_05635 [XVD68339.1]
GTnc
  PKC6A_05700 [XVD68352.1]
GTnc+GTnc
  PKC6A_26325 [XVD69954.1]
PL9
  PKC6A_08640 (fragment) [XVD68917.1]
CE4
  PKC6A_09650 [XVD69106.1]
  PKC6A_18925 (IcaB) [XVD65970.1]
  PKC6A_16870 [XVD65585.1]
  PKC6A_19225 [XVD66027.1]
  PKC6A_08300 [XVD68852.1]
  PKC6A_09575 [XVD69091.1]
  PKC6A_20505 [XVD66274.1]
  PKC6A_14970 [XVD65219.1]
  PKC6A_00880 (PdaB) [XVD67496.1]
  PKC6A_09865 [XVD69148.1]
  PKC6A_01995 (PdaA) [XVD67677.1]
CE9
  PKC6A_05890 (NagA) [XVD68387.1]
CE14
  PKC6A_06930 (Bshb1) [XVD68589.1]
CEnc
  PKC6A_17845 [XVD69796.1]
CBM41+CBM41+CBM48+GH13
  PKC6A_09895 (PulA) [XVD69749.1]
CBM50
  PKC6A_06585 [XVD68521.1]
  PKC6A_23200 (SpoviD) [XVD66787.1]
  PKC6A_21620 [XVD66487.1]
  PKC6A_13695 [XVD64978.1]
  PKC6A_20270 [XVD66229.1]
  PKC6A_19695 (SafA) [XVD66115.1]
  PKC6A_14945 [XVD65214.1]
  PKC6A_10475 [XVD69265.1]
  PKC6A_23045 (SafA) [XVD66757.1]
  PKC6A_06425 [XVD68489.1]
CBM50+CBM50
  PKC6A_15825 [XVD65382.1]
  PKC6A_02455 [XVD67742.1]
  PKC6A_16075 [XVD65430.1]
  PKC6A_14950 [XVD65215.1]
CBM50+CBM50+CBM50
  PKC6A_11445 [XVD69446.1]
  PKC6A_25495 [XVD67206.1]
CBM50+CBM50+GH18
  PKC6A_08585 [XVD68907.1]
  PKC6A_00105 [XVD67366.1]
  PKC6A_07520 [XVD68702.1]
CBM68+CBM48+GH13
  PKC6A_23985 (PulA) [XVD66940.1]
CBMnc
  PKC6A_03910 [XVD68004.1]
CBMnc+GH13
  PKC6A_24295 (GlgB) [XVD67000.1]